Organism: Algoriphagus boritolerans DSM 17298 = JCM 18970. Proteins placed by automatic annotation (unreviewed entries).

Sub-pathway: L-histidine from 5-phospho-alpha-D-ribose 1-diphosphate
Step 1 of 9: ATP phosphoribosyltransferase (EC 2.4.2.17). Genes: hisG (SAMN03080598_02857, A0A1H5Y7R3)
  1-(5-phospho-beta-D-ribosyl)-ATP + diphosphate = 5-phospho-alpha-D-ribose 1-diphosphate + ATP [RHEA:18473]
Step 3 of 9: phosphoribosyl-AMP cyclohydrolase (EC 3.5.4.19); phosphoribosyl-ATP diphosphatase (EC 3.6.1.31). Genes: hisI (SAMN03080598_02022, A0A1H5WCV6)
  1-(5-phospho-beta-D-ribosyl)-5'-AMP + H2O = 1-(5-phospho-beta-D-ribosyl)-5-[(5-phospho-beta-D-ribosylamino)methylideneamino]imidazole-4-carboxamide [RHEA:20049]
  1-(5-phospho-beta-D-ribosyl)-ATP + H2O = 1-(5-phospho-beta-D-ribosyl)-5'-AMP + diphosphate + H(+) [RHEA:22828]
Step 4 of 9: 1-(5-phosphoribosyl)-5-[(5-phosphoribosylamino)methylideneamino]imidazole-4-carboxamide isomerase (EC 5.3.1.16). Genes: hisA (SAMN03080598_02024, A0A1H5WC65), hisA (SAMN03080598_03231, A0A1H5YY81)
  1-(5-phospho-beta-D-ribosyl)-5-[(5-phospho-beta-D-ribosylamino)methylideneamino]imidazole-4-carboxamide = 5-[(5-phospho-1-deoxy-D-ribulos-1-ylimino)methylamino]-1-(5-phospho-beta-D-ribosyl)imidazole-4-carboxamide [RHEA:15469]
Step 5 of 9: imidazole glycerol-phosphate synthase (EC 4.3.2.10). Genes: hisF (SAMN03080598_02023, A0A1H5WCE0)
  5-[(5-phospho-1-deoxy-D-ribulos-1-ylimino)methylamino]-1-(5-phospho-beta-D-ribosyl)imidazole-4-carboxamide + L-glutamine = D-erythro-1-(imidazol-4-yl)glycerol 3-phosphate + 5-amino-1-(5-phospho-beta-D-ribosyl)imidazole-4-carboxamide + L-glutamate + H(+) [RHEA:24793]
Step 5 of 9: imidazole glycerol-phosphate synthase (EC 4.3.2.10); glutaminase (EC 3.5.1.2). Genes: hisH (SAMN03080598_02025, A0A1H5WC91)
  5-[(5-phospho-1-deoxy-D-ribulos-1-ylimino)methylamino]-1-(5-phospho-beta-D-ribosyl)imidazole-4-carboxamide + L-glutamine = D-erythro-1-(imidazol-4-yl)glycerol 3-phosphate + 5-amino-1-(5-phospho-beta-D-ribosyl)imidazole-4-carboxamide + L-glutamate + H(+) [RHEA:24793]
  L-glutamine + H2O = L-glutamate + NH4(+) [RHEA:15889]
Step 6 of 9: imidazoleglycerol-phosphate dehydratase (EC 4.2.1.19); histidinol-phosphatase (EC 3.1.3.15). Genes: hisB (SAMN03080598_02860, A0A1H5Y7A2)
  D-erythro-1-(imidazol-4-yl)glycerol 3-phosphate = 3-(imidazol-4-yl)-2-oxopropyl phosphate + H2O [RHEA:11040]
  L-histidinol phosphate + H2O = L-histidinol + phosphate [RHEA:14465]
Step 7 of 9: histidinol-phosphate transaminase (EC 2.6.1.9). Genes: hisC (SAMN03080598_02859, A0A1H5Y6Z5)
  L-histidinol phosphate + 2-oxoglutarate = 3-(imidazol-4-yl)-2-oxopropyl phosphate + L-glutamate [RHEA:23744]
Step 9 of 9: histidinol dehydrogenase (EC 1.1.1.23). Genes: hisD (SAMN03080598_02858, A0A1H5Y7N5)
  L-histidinol + 2 NAD(+) + H2O = L-histidine + 2 NADH + 3 H(+) [RHEA:20641]

Pathway: L-histidine biosynthesis (amino-acid biosynthesis) in Algoriphagus boritolerans DSM 17298 = JCM 18970.
